Alanine and Aspartate Metabolism in Rhodohalobacter halophilus JZ3C29
Subsystem of EMBL GEMs Rhodohalobacter halophilus JZ3C29, a genome-scale metabolic model of Rhodohalobacter halophilus JZ3C29. It holds 5 reactions and 6 genes.
The model file names no subsystems; reactions are grouped by the subsystem or pathway that their identifiers have in BiGG, VMH, KEGG or MetaCyc, so a group may be only a fragment of its pathway.

1. Alanine racemase, EC 5.1.1.1
   L-Alanine <=> D-Alanine  (cytosol)
   Genes: WP_069130713.1 or WP_083750297.1

2. Aspartate semialdehyde dehydrogenase  irreversible, EC 1.2.1.11
   4-Phospho-L-aspartate + H+ + NADPH => L-Aspartate 4-semialdehyde + NADP+ + Phosphate  (cytosol)
   Genes: WP_069130024.1

3. L-asparaginase, EC 3.5.1.38
   L-Asparagine + H2O => L-Aspartate + Ammonium  (cytosol)
   Genes: WP_069131692.1 or WP_069133356.1

4. Aspartate transaminase, EC 2.6.1.1
   2-Oxoglutarate + L-Aspartate <=> L-Glutamate + Oxaloacetate  (cytosol)
   Genes: WP_069131938.1

5. L-asparaginase, EC 3.5.1.38
   L-Asparagine + H2O => L-Aspartate + Ammonium  (periplasm)
   Genes: WP_069131692.1